A KEGG organism pathway
Organism: Lactococcus sp. NH2-7C (Prokaryotes > Bacteria > Bacilli > Lactococcus)
Genes are placed on KEGG's reference pathway by orthology. The organism may not use every step.
Only part of this genome's gene assignments is listed here.

Reactions:
3-Phospho-D-glyceroyl phosphate => D-Glyceraldehyde 3-phosphate. D-Glyceraldehyde 3-phosphate + Orthophosphate + NAD+ <=> 3-Phospho-D-glyceroyl phosphate + NADH + H+ (R01061, EC 1.2.1.12). Catalysed by glyceraldehyde 3-phosphate dehydrogenase (phosphorylating): gap (QJV49_07130), gap (QJV49_10285).
D-Glyceraldehyde 3-phosphate <=> Glycerone phosphate (R01015, EC 5.3.1.1). Catalysed by triosephosphate isomerase (TIM): tpiA (QJV49_00475).
D-Fructose 1,6-bisphosphate => D-Fructose 6-phosphate. D-Fructose 1,6-bisphosphate + H2O <=> D-Fructose 6-phosphate + Orthophosphate (R00762, EC 3.1.3.11). Catalysed by fructose-1,6-bisphosphatase III: QJV49_08630.
D-Fructose 6-phosphate + D-Glyceraldehyde 3-phosphate <=> D-Erythrose 4-phosphate + D-Xylulose 5-phosphate (R01067, EC 2.2.1.1). Catalysed by transketolase: tkt (QJV49_03065).
Sedoheptulose 7-phosphate + D-Glyceraldehyde 3-phosphate <=> D-Ribose 5-phosphate + D-Xylulose 5-phosphate (R01641, EC 2.2.1.1). Catalysed by transketolase: tkt.
D-Ribose 5-phosphate <=> D-Ribulose 5-phosphate (R01056, EC 5.3.1.6). Catalysed by ribose 5-phosphate isomerase A: rpiA (QJV49_07065).
D-Xylulose 5-phosphate => D-Ribulose 5-phosphate. D-Ribulose 5-phosphate <=> D-Xylulose 5-phosphate (R01529, EC 5.1.3.1). Catalysed by ribulose-phosphate 3-epimerase: rpe (QJV49_05380).

Name of this pathway: Carbon fixation in photosynthetic organisms - Lactococcus sp. NH2-7C
KEGG pathway lacn00710
Class: Metabolism > Energy metabolism
